Protein homeostasis > protein repair > protein-L-isoaspartate methyltransferase
Aquilegia oxysepala, MapMan bin assignment (PLAZA 5.0)

Identifier: 19.5.1
Parent bin: Protein homeostasis > protein repair

Genes assigned to this bin (2):
- Aqoxy3G01291
- Aqoxy5G03667
